# Coenzyme metabolism > tetrapyrrol biosynthesis > protoporphyrin IX formation > uroporphyrinogen III decarboxylase

Organism: Allium sativum
Source: MapMan bin assignment (PLAZA 5.0)

Genes assigned to this bin (3):
- Asa0G01434
- Asa5G03487
- Asa7G06248

Identifier: 7.12.4.1
Parent bin: Coenzyme metabolism > tetrapyrrol biosynthesis > protoporphyrin IX formation
